Organism: Solanum tuberosum
Source: PotatoCyc_SGN Gramene table (computationally predicted pathway/genome database)

Reactions in order:
1. gibberellin A12 + 2-oxoglutarate + dioxygen => gibberellin A15 (open lactone form) + succinate + CO2 (EC 1.14.11)
   enzyme: GIBBERELLIN 20-OXIDASE, encoded by SGNU280937, SGNU289978, SGNU279806
2. gibberellin A15 (open lactone form) + dioxygen + 2-oxoglutarate => gibberellin A24 + H2O + CO2 + succinate (EC 1.14.11)
   enzyme: GIBBERELLIN 20-OXIDASE, encoded by SGNU280937, SGNU289978, SGNU279806
3. gibberellin A24 + dioxygen + 2-oxoglutarate => H+ + gibberellin A9 + 2 CO2 + succinate (EC 1.14.11)
   enzyme: GIBBERELLIN 20-OXIDASE, encoded by SGNU280937, SGNU289978, SGNU279806
4. gibberellin A9 + 2-oxoglutarate + dioxygen => gibberellin A4 + succinate + CO2 (EC 1.14.11)
   no enzyme is linked to this step in the database
5. gibberellin A24 + 2-oxoglutarate + dioxygen => H+ + gibberellin A25 + CO2 + succinate (EC 1.14.11)
   enzyme: GIBBERELLIN 20-OXIDASE, encoded by SGNU280937, SGNU289978, SGNU279806
   follows step 2
6. gibberellin A25 + 2-oxoglutarate + dioxygen => gibberellin A13 + succinate + CO2 (EC 1.14.11)
   no enzyme is linked to this step in the database
7. gibberellin A24 + 2-oxoglutarate + dioxygen => gibberellin A36 + succinate + CO2 (EC 1.14.11)
   no enzyme is linked to this step in the database
   follows step 2

Genes (3): SGNU280937, SGNU289978, SGNU279806

Pathway name: gibberellin biosynthesis I (non C-3, non C-13 hydroxylation)

Identifier: PWY-5070
Synonyms: gibberellin biosynthesis I (late C-3 hydroxylation); gibberellin biosynthesis I (late C-13 hydroxylation)
Pathway class: Gibberellin biosynthesis
Linked pathways: gibberellin A12 -> gibberellin A12 biosynthesis
Evidence in the reference record: experimental
References: PMID 5638147, 11986764, 15075394

Summary (from the reference record of this pathway):
General Information: At the time of this review, 136 fully characterized gibberellins (starting with GA1 [PMID 5638147]) have been identified in more than a hundred vascular plant species, seven bacteria and seven fungi [PMID 11986764]. Of these gibberellins only a few have biological activity. Many of the GAs identified early in the history of the discovery of these hormones are the ones which possess the highest biological activity. These include GA1, GA3, GA4, GA5, GA6 and GA7. GA1 is the most active GA for stem elongation in Zea mays and Pisum sativum, while GA4 is the most active GA in Cucurbitaceae and in Arabidopsis thaliana. GA3 (gibberellic acid), on the other hand, has been identified in more than 40 plants and is the major GA in the fungus Gibberella fujikuroi. GA3 is used commercially to promote seed germination, stem elongation and fruit growth. In Lolium, GA5 and GA6 have been shown to enhance flowering, whilst GA1 and GA4 enhanced stem elongation [PMID 12475622]. Gibberellins are diterpenes which, in higher plants, are synthesized in the plastids from glyceraldehyde-3-phosphate and pyruvate via the isopentenyl diphosphate (IPP). They all have either 19 or 20 carbon units grouped into either four or five ring systems (see C20 skeleton and C19 skeleton, respectively). The fifth ring is a lactone ring. GAs containing a tetracyclic ent-gibberellane structure (C20 skeleton) are called C20-GAs, whereas GAs containing a pentacyclic 20-nor-ent-gibberellane structure (C19 skeleton) are called C19-GAs. C20-GAs do not usually have biological activity but can be metabolized to active C19-GAs (note that not all C19-GAs are bioactive). Gibberellins are believed to be synthesized in young tissues of the shoot and also the developing seed. It is uncertain whether young root tissues also produce gibberellins. There is also some evidence that leaves may be the source of some biosynthesis. Active gibberellins show many physiological effects, each depending on the type of gibberellin present as well as the species of plant. Some of the physiological processes stimulated by gibberellins are: i) stimulation of stem elongation by stimulating cell division and elongation, ii) stimulation of bolting/flowering in response to long days, iii) interruption of seed dormancy in plants requiring stratification or light to induce germination, iv) stimulation of enzyme production (α-amylases) in germinating cereal grains for mobilization of seed reserves, v) induction of maleness in dioecious flowers (sex expression), vi) parthenocarpic (seedless) fruit development, and vii) delay of senescence in leaves and citrus fruits. Certain commercial chemicals which are used to stunt growth do so in part because they block the synthesis of gibberellins. Some of these chemicals are phosphon D, amo-1618, cycocel, ancymidol and paclobutrazol (more inhibitors of GA biosynthesis can be found in ). During active growth, the plant will maintain giberellin homeostasis by metabolizing most gibberellins by rapid hydroxylation to inactive conjugates. Active gibberellin A3 is degraded much slower which helps to explain the symptoms observed in the disease bakanae caused by the rice pathogen Gibberella fujikuroi. This pathogen produces large amounts of GA3 which it secretes. Inactive conjugates might be stored or translocated via the phloem and xylem before their release (activation) at the proper time and in the proper tissue. This Pathways: GA12, the first true gibberellin is synthesized in plastids (see gibberellin A12 biosynthesis). It is then further oxidized in the cytosol to a wide range of gibberellins. Depending on the sequence of hydroxylation at the 3β- and 13-positions, parallel pathways branch from GA12 to the C19-GAs, the number and prevalence of these branch pathways varying from species to species. The presence of the non 3, 13-hydroxylation branch pathway (also known as late 3, 13-hydroxylation), a pathway originating from GA12 and leading to the hydroxylated C19 GA4 has been demonstrated in many species including rice, wheat and Arabidopsis thaliana [PMID 15075394, 16160850, 2236013]. Enzymes: The reactions of this pathway are catalyzed by 2-oxoglutarate-dependent dioxygenases. The first enzyme, gibberellin 20-oxidase, catalyzes the removal of C-20, thereby forming the C19-skeleton in GA4. This enzyme performs the sequential oxidation of C-20 to the alcohol and aldehyde, followed by the removal of the C atom through formation of the 4, 10-lactone ring. The alcohol intermediate (GA15) must be in its open lactone form (free alcohol) to be catalyzed by the enzyme. It is however extracted from plants in its closed δ-lactone form (gibberellin A15 (closed lactone form)) which is no longer oxidized by GA20-oxidases. Although it is not certain whether this form occurs naturally in planta or is an artifact of the extraction procedure, it is interesting to note that spinach cell-free extracts contain an enzyme able to catalyze the conversion of the δ-lactone form to its free alcohol form. Additional oxidation reactions leading to the formation of growth-active GAs such as GA4 are performed by gibberellin 3-oxidases which, depending on the species, are varyingly regiospecific.
